Organism: Populus trichocarpa
Source: MapMan bin assignment (PLAZA 5.0)

Genes assigned to this bin (2):
- LOC7456667 (ribonuclease TUDOR 1)
- LOC7484904 (ribonuclease TUDOR 1)

MapMan bin: RNA processing > mRNA sequestration > ribonuclease (TSN)
Identifier: 16.8.5
Parent bin: RNA processing > mRNA sequestration
